EMBL GEMs Citreimonas salinaria DSM 26880: Nucleotides and nucleic acids
Organism: Citreimonas salinaria DSM 26880
7 reactions and 6 genes.
The model file names no subsystems; reactions are grouped by the subsystem or pathway that their identifiers have in BiGG, VMH, KEGG or MetaCyc, so a group may be only a fragment of its pathway.

reaction | equation | compartment | EC | gene rule | PMID
3NUCLE1: 3  nucleotidase  3  AMP | H2O + 3'-AMP => Adenosine + Phosphate | cytosol | 3.1.3.6 | WP_089885907.1 | -
3NUCLE2: 3  nucleotidase  3  UMP | H2O + 3'-UMP => Phosphate + Uridine | cytosol | 3.1.3.6 | WP_089885907.1 | -
3NUCLE3: 3  nucleotidase  3  cMP | H2O + 3'-cmp => Cytidine + Phosphate | cytosol | 3.1.3.6 | WP_089885907.1 | -
3NUCLE4: 3  nucleotidase  guanosine 3  phosphate | H2O + 3'-GMP => Guanosine + Phosphate | cytosol | 3.1.3.6 | WP_089885907.1 | -
PRFGS_1: Phosphoribosylformylglycinamidine synthase | ATP + N2-Formyl-N1-(5-phospho-D-ribosyl)glycinamide + L-Glutamine + H2O => ADP + 2-(Formamido)-N1-(5-phospho-D-ribosyl)acetamidine + L-Glutamate + 2 H+ + Phosphate | cytosol | 6.3.5.3 | WP_089879400.1 and WP_089879640.1 and WP_089879643.1 | -
PRAIS_1: Phosphoribosylaminoimidazole synthetase | ATP + 2-(Formamido)-N1-(5-phospho-D-ribosyl)acetamidine => ADP + 5-amino-1-(5-phospho-D-ribosyl)imidazole + H+ + Phosphate | cytosol | 6.3.3.1 | WP_089883814.1 | -
URIC: Uricase | 2 H2O + O2 + Urate => Allantoin + CO2 + Hydrogen peroxide | cytosol | 1.7.3.3 | WP_089881262.1 | -